Pathway: Glycerophospholipid metabolism - Methylomicrobium lacus
KEGG pathway mlau00564
Organism: Methylomicrobium lacus (Prokaryotes > Bacteria > other Gammaproteobacteria > Methylomicrobium)
Derived from the reference map by orthology, which does not show that the pathway is active here.
Only part of this genome's gene assignments is listed here.
Class: Metabolism > Lipid metabolism

## Phosphatidylethanolamine (PE) biosynthesis, PA => PS => PE (module M00093, complete in this genome)
Step 1: Phosphatidate => CDP-diacylglycerol. Reaction R01799.
Step 2: CDP-diacylglycerol => Phosphatidylserine. CDP-diacylglycerol + L-Serine <=> CMP + Phosphatidylserine (R01800, EC 2.7.8.8). Catalysed by CDP-diacylglycerol---serine O-phosphatidyltransferase: pssA (ACEPPP_04500).
Step 3: Phosphatidylserine => Phosphatidylethanolamine. Phosphatidylserine <=> Phosphatidylethanolamine + CO2 (R02055, EC 4.1.1.65). Catalysed by phosphatidylserine decarboxylase: asd (ACEPPP_07045).

## Further reactions
sn-Glycerol 3-phosphate => 1-Acyl-sn-glycerol 3-phosphate. Acyl phosphate + sn-Glycerol 3-phosphate <=> 1-Acyl-sn-glycerol 3-phosphate + Orthophosphate (R12241, EC 2.3.1.275). Catalysed by acyl phosphate:glycerol-3-phosphate acyltransferase: plsY (ACEPPP_12740).
Ethanolamine <=> Acetaldehyde. Ethanolamine <=> Acetaldehyde + Ammonia (R00749, EC 4.3.1.7). Catalysed by ethanolamine ammonia-lyase small subunit: eutC (ACEPPP_12545).

## Modules complete in this genome
Phosphatidylethanolamine (PE) biosynthesis, PA => PS => PE (M00093)
